Arginine and proline metabolism - Hyperthermus butylicus
KEGG pathway hbu00330
Organism: Hyperthermus butylicus (Prokaryotes > Archaea > Thermoproteota > Hyperthermus)
Projected from a reference pathway through KEGG orthologs, so not all of it need apply to this organism.
Class: Metabolism > Amino acid metabolism

Polyamine biosynthesis, arginine => agmatine => putrescine => spermidine (module M00133, partly present):
(1) L-Arginine => Agmatine. Reaction R00566. No gene is listed for this step.
(2) Agmatine => Putrescine. Agmatine + H2O <=> Putrescine + Urea (R01157, EC 3.5.3.11). Catalysed by agmatinase: Hbut_0051.
(3) New starting compound: S-Adenosyl-L-methionine => S-Adenosylmethioninamine. S-Adenosyl-L-methionine + H+ <=> S-Adenosylmethioninamine + CO2 (R00178, EC 4.1.1.50). Catalysed by S-adenosylmethionine decarboxylase: Hbut_1074, Hbut_1182.
(4) S-Adenosylmethioninamine + Putrescine => Spermidine. S-Adenosylmethioninamine + Putrescine <=> 5'-Methylthioadenosine + Spermidine (R01920, EC 2.5.1.16). Catalysed by spermidine synthase: Hbut_0057, Hbut_0383.

Further reactions:
* (S)-1-Pyrroline-5-carboxylate <=> L-Proline. L-Proline + NADP+ <=> (S)-1-Pyrroline-5-carboxylate + NADPH + H+ (R01251, EC 1.5.1.2). Catalysed by pyrroline-5-carboxylate reductase: Hbut_0328.
* (S)-1-Pyrroline-5-carboxylate <=> L-Proline. L-Proline + NAD+ <=> (S)-1-Pyrroline-5-carboxylate + NADH + H+ (R01248, EC 1.5.1.2). Catalysed by pyrroline-5-carboxylate reductase: Hbut_0328.
* Creatinine <=> Creatine. Creatinine + H2O <=> Creatine (R01884, EC 3.5.2.10). Catalysed by creatinine amidohydrolase: Hbut_0562.
* N-Methylhydantoin <=> N-Carbamoylsarcosine. ATP + N-Methylhydantoin + 2 H2O <=> ADP + Orthophosphate + N-Carbamoylsarcosine (R03187, EC 3.5.2.14). Catalysed by N-methylhydantoinase A: Hbut_1623; N-methylhydantoinase B: Hbut_1624.
* L-1-Pyrroline-3-hydroxy-5-carboxylate => Hydroxyproline. Hydroxyproline + NAD+ <=> L-1-Pyrroline-3-hydroxy-5-carboxylate + NADH + H+ (R03291, EC 1.5.1.2). Catalysed by pyrroline-5-carboxylate reductase: Hbut_0328.
* L-1-Pyrroline-3-hydroxy-5-carboxylate => Hydroxyproline. Hydroxyproline + NADP+ <=> L-1-Pyrroline-3-hydroxy-5-carboxylate + NADPH + H+ (R03293, EC 1.5.1.2). Catalysed by pyrroline-5-carboxylate reductase: Hbut_0328.
* L-erythro-4-Hydroxyglutamate => (4R)-4-Hydroxy-2-oxoglutarate. L-erythro-4-Hydroxyglutamate + 2-Oxoglutarate <=> (4R)-4-Hydroxy-2-oxoglutarate + L-Glutamate (R05052, EC 2.6.1.1). Catalysed by aspartate aminotransferase: Hbut_1044.
